Photosynthesis > calvin cycle > sedoheptulose-1,7-bisphosphatase
Lotus japonicus, MapMan bin assignment (MapMan store resource 543)

Identifier: 1.2.8
Parent bin: Photosynthesis > calvin cycle

Genes assigned to this bin (1):
- lotjagi6g1v0070200
